Polyketide sugar unit biosynthesis - Streptomyces tabacisoli
KEGG pathway stac00523
Organism: Streptomyces tabacisoli (Prokaryotes > Bacteria > Actinomycetota > Streptomyces)
Derived from the reference map by orthology, which does not show that the pathway is active here.
Only part of this genome's gene assignments is listed here.
Class: Metabolism > Metabolism of terpenoids and polyketides

[Reactions]
  dTDP-3-methyl-4-oxo-2,6-dideoxy-D-glucose <=> dTDP-3-methyl-4-oxo-2,6-dideoxy-L-allose (R08934, EC 5.1.3.-). Catalysed by NDP-hexose 5-epimerase: rfbC (ABII15_31685).
  dTDP-4-oxo-2,6-dideoxy-D-glucose => dTDP-4-oxo-2,3,6-trideoxy-D-glucose. dTDP-4-oxo-2,6-dideoxy-D-glucose + Reduced ferredoxin + H+ <=> dTDP-4-oxo-2,3,6-trideoxy-D-glucose + H2O + Oxidized ferredoxin (R08930, EC 4.2.1.164). Catalysed by dTDP-4-dehydro-2,6-dideoxy-D-glucose 3-dehydratase: rfbH (ABII15_31660).
  dTDP-glucose => dTDP-4-oxo-6-deoxy-D-glucose. dTDP-glucose <=> dTDP-4-oxo-6-deoxy-D-glucose + H2O (R06513, EC 4.2.1.46). Catalysed by dTDP-glucose 4,6-dehydratase: rfbB (ABII15_31670).
